A KEGG organism pathway
Organism: Candidatus Methylopumilus turicensis (Prokaryotes > Bacteria > Betaproteobacteria > Methylopumilus)
Projected from a reference pathway through KEGG orthologs, so not all of it need apply to this organism.

## Genes
recJ (BN1209_1264): Single-stranded-DNA-specific exonuclease RecJ [K07462; EC 3.1.-.-]
ssb (BN1209_1734): Single-stranded DNA-binding protein [K03111]
recO (BN1209_1074): DNA repair protein RecO [K03584]
recR (BN1209_0794): gap repair protein [K06187]
recA (BN1209_1387): DNA strand exchange and recombination protein with protease and nuclease activity [K03553]
polA (BN1209_0294): fused DNA polymerase I 5'->3' exonuclease; 3'->5' polymerase; 3'->5' exonuclease [K02335; EC 2.7.7.7]
ruvA (BN1209_1605): component of RuvABC resolvasome, regulatory subunit [K03550]
ruvB (BN1209_1604): holliday junction helicase, subunit B [K03551; EC 5.6.2.4]
ruvC (BN1209_1606): component of RuvABC resolvasome, endonuclease [K01159; EC 3.1.21.10]
recG (BN1209_0034): ATP-dependent DNA helicase [K03655; EC 5.6.2.4]
dnaE (BN1209_0723): DNA polymerase III alpha subunit [K02337; EC 2.7.7.7]
dnaN (BN1209_0002): DNA polymerase III, beta subunit [K02338; EC 2.7.7.7]
dnaX (BN1209_0796): DNA polymerase III/DNA elongation factor III, tau and gamma subunits [K02343; EC 2.7.7.7]
holA (BN1209_0399): DNA polymerase III, delta subunit [K02340; EC 2.7.7.7]
BN1209_0881: DNA polymerase III, delta prime subunit [K02341; EC 2.7.7.7]
dnaQ (BN1209_1012): DNA polymerase III, epsilon subunit [K02342; EC 2.7.7.7]
polC (BN1209_1398): DNA polymerase III, epsilon subunit [K02342; EC 2.7.7.7]
BN1209_0174: DNA polymerase III, chi subunit [K02339; EC 2.7.7.7]
priA (BN1209_1754): Primosomal protein N' [K04066; EC 5.6.2.4]
BN1209_0780: Single-strand binding protein/primosomal replication protein N [K02686]

Name of this pathway: Homologous recombination - Candidatus Methylopumilus turicensis
KEGG pathway mbac03440
Class: Genetic Information Processing > Replication and repair
